Target: Clec4m
Organism: Rattus norvegicus (translated from human by orthology)
Identifier: A0A8I6ANB8

Regulation collected from pathway and interaction resources:
- Ceacam1 (Cell adhesion molecule CEACAM1) acts on Clec4m [CellPhoneDB, CellTalkDB, HPRD, ICELLNET, LRdb, connectomeDB2020; PMID 16282604, 16246332]
- A6HJK0 acts on Clec4m [CellTalkDB; PMID 32103204]
- Icam1 (Intercellular adhesion molecule 1) acts on Clec4m [Ramilowski2015; PMID 11257134]
- Icam5 (Intercellular adhesion molecule 5) acts on Clec4m [CellChatDB; PMID 15795245]
- Spi1 acts on Clec4m [SPIKE; PMID 16051608]
- Signalling regulators without a cited paper, each activates Clec4m: A6HP43, Tlr1 [Wang]
- Spi1 induces transcription of Clec4m [ExTRI, GEREDB, PAZAR, TFactS; PMID 16051608, 19386588]
- Binding partners, no direction known: Clec4m [BioGRID, HINT, HPRD, Lit-BM-17; PMID 11739956, 11384997, 15195147, 15509576, 31469191, 33961781]; Icam2 [CellPhoneDB, HPRD; PMID 11017109]; Itgam [HPRD, SPIKE; PMID 16246332]; Vac14 [HuRI, IntAct; PMID 25416956, 29892012]